Pathway: Viral life cycle - HIV-1 - Salinivibrio costicola
KEGG pathway scot03250
Organism: Salinivibrio costicola (Prokaryotes > Bacteria > other Gammaproteobacteria > Salinivibrio)
Projected from a reference pathway through KEGG orthologs, so not all of it need apply to this organism.
Class: Genetic Information Processing > Information processing in viruses

## Genes
HBA18_03740: peptidyl-prolyl cis-trans isomerase [K03767; EC 5.2.1.8]
